L-homocysteine biosynthesis in Flavobacterium segetis

Class: Amino-acid biosynthesis. Proteins placed by automatic annotation (unreviewed entries).

Sub-pathway: L-homocysteine from S-adenosyl-L-homocysteine
Step 1 of 1: adenosylhomocysteinase (EC 3.13.2.1). Genes: ahcY (SAMN05444396_10299, A0A1M5F2W8)
  S-adenosyl-L-homocysteine + H2O = L-homocysteine + adenosine [RHEA:21708]
